Organism: Chenopodium quinoa
Source: MapMan bin assignment (PLAZA 5.0)

Genes assigned to this bin (4):
LOC110721567, AUR62012822, LOC110731229, AUR62023377

MapMan bin: Protein biosynthesis > translation initiation > mRNA loading > eIF4F mRNA unwinding complex > component eIF4G
Identifier: 17.4.2.3.2
Parent bin: Protein biosynthesis > translation initiation > mRNA loading > eIF4F mRNA unwinding complex
